Protein homeostasis > proteolysis > cysteine-type peptidase activities > C50-class protease separase (AESP)
Brassica oleracea, MapMan bin assignment (PLAZA 5.0)

Identifier: 19.4.1.6
Parent bin: Protein homeostasis > proteolysis > cysteine-type peptidase activities

Genes assigned to this bin (4):
- BolC7t45725H
- BolC1t01691H
- BolC4t22942H
- BolC4t22359H
